Phospholipid metabolism in Cryobacterium algoritolerans

Class: Lipid metabolism. Proteins placed by automatic annotation (unreviewed entries).

Other members. Genes: pgsA (E3O19_08020, A0A4R8WV08), E3O19_14765 (A0A4V3IE88)
